Organism: Panicum hallii
Source: MapMan bin assignment (PLAZA 5.0)

Genes assigned to this bin (3):
- Pahal.3G228000
- Pahal.5G125900
- Pahal.9G185500

MapMan bin: Chromatin organisation > post-translational histone modification > PRC1 bifunctional histone ubiquitination and methylation reader complex > core components > modification writer component RING1
Identifier: 12.3.6.1.2
Parent bin: Chromatin organisation > post-translational histone modification > PRC1 bifunctional histone ubiquitination and methylation reader complex > core components
